AGORA2 uncultured Blautia sp ERR1022314: Transport, extracellular (part 2 of 2)
Organism: uncultured Blautia sp ERR1022314
132 reactions and 273 genes.

72. L-cysteate transport via ABC system (LCYSTabc)
   L-cysteate(1-) [extracellular space] + ATP [cytosol] + Water [cytosol] → L-cysteate(1-) [cytosol] + ADP [cytosol] + proton [cytosol] + hydrogenphosphate [cytosol]
   Genes: uncultured_Blautia_sp_ERR1022314.RAST.CDS.671

73. L-leucine transport via ABC system (LEUabc)
   ATP [cytosol] + Water [cytosol] + L-leucine [extracellular space] → ADP [cytosol] + proton [cytosol] + L-leucine [cytosol] + hydrogenphosphate [cytosol]
   Genes: uncultured_Blautia_sp_ERR1022314.RAST.CDS.5812 or uncultured_Blautia_sp_ERR1022314.RAST.CDS.5813 or (uncultured_Blautia_sp_ERR1022314.RAST.CDS.6632 or uncultured_Blautia_sp_ERR1022314.RAST.CDS.1866 or uncultured_Blautia_sp_ERR1022314.RAST.CDS.2217 or uncultured_Blautia_sp_ERR1022314.RAST.CDS.6058 or uncultured_Blautia_sp_ERR1022314.RAST.CDS.3145) or (uncultured_Blautia_sp_ERR1022314.RAST.CDS.2218 or uncultured_Blautia_sp_ERR1022314.RAST.CDS.1867 or uncultured_Blautia_sp_ERR1022314.RAST.CDS.3144) or (uncultured_Blautia_sp_ERR1022314.RAST.CDS.1863 or uncultured_Blautia_sp_ERR1022314.RAST.CDS.6635 or uncultured_Blautia_sp_ERR1022314.RAST.CDS.2214 or uncultured_Blautia_sp_ERR1022314.RAST.CDS.3148 or uncultured_Blautia_sp_ERR1022314.RAST.CDS.3668 or uncultured_Blautia_sp_ERR1022314.RAST.CDS.6055) or (uncultured_Blautia_sp_ERR1022314.RAST.CDS.6057 or uncultured_Blautia_sp_ERR1022314.RAST.CDS.2216 or uncultured_Blautia_sp_ERR1022314.RAST.CDS.3666 or uncultured_Blautia_sp_ERR1022314.RAST.CDS.6633 or uncultured_Blautia_sp_ERR1022314.RAST.CDS.3146 or uncultured_Blautia_sp_ERR1022314.RAST.CDS.1865) or (uncultured_Blautia_sp_ERR1022314.RAST.CDS.6059 or uncultured_Blautia_sp_ERR1022314.RAST.CDS.6631) or (uncultured_Blautia_sp_ERR1022314.RAST.CDS.2215 or uncultured_Blautia_sp_ERR1022314.RAST.CDS.5817 or uncultured_Blautia_sp_ERR1022314.RAST.CDS.6634 or uncultured_Blautia_sp_ERR1022314.RAST.CDS.3147 or uncultured_Blautia_sp_ERR1022314.RAST.CDS.3667 or uncultured_Blautia_sp_ERR1022314.RAST.CDS.6056 or uncultured_Blautia_sp_ERR1022314.RAST.CDS.1864)

74. L-lysine transport out via proton antiport reversible (LYSt3r)
   proton [extracellular space] + L-lysine [cytosol] ⇌ proton [cytosol] + L-lysine [extracellular space]
   Genes: uncultured_Blautia_sp_ERR1022314.RAST.CDS.422 or uncultured_Blautia_sp_ERR1022314.RAST.CDS.5787

75. maltohexaose transport via ABC system (MALTHXabc)
   ATP [cytosol] + Water [cytosol] + Maltohexaose [extracellular space] → ADP [cytosol] + proton [cytosol] + Maltohexaose [cytosol] + hydrogenphosphate [cytosol]
   Genes: uncultured_Blautia_sp_ERR1022314.RAST.CDS.874 or uncultured_Blautia_sp_ERR1022314.RAST.CDS.875

76. Maltotriose transport via ABC system (MALTTRabc), EC 3.6.3
   ATP [cytosol] + Water [cytosol] + maltotriose [extracellular space] → ADP [cytosol] + proton [cytosol] + maltotriose [cytosol] + hydrogenphosphate [cytosol]
   Genes: uncultured_Blautia_sp_ERR1022314.RAST.CDS.875 and uncultured_Blautia_sp_ERR1022314.RAST.CDS.874

77. maltose transport via ABC system (MALTabc), EC 3.6.3.19
   ATP [cytosol] + Water [cytosol] + Maltose [extracellular space] → ADP [cytosol] + proton [cytosol] + Maltose [cytosol] + hydrogenphosphate [cytosol]
   Genes: (uncultured_Blautia_sp_ERR1022314.RAST.CDS.6544 or uncultured_Blautia_sp_ERR1022314.RAST.CDS.4136 or uncultured_Blautia_sp_ERR1022314.RAST.CDS.6671) or (uncultured_Blautia_sp_ERR1022314.RAST.CDS.5882 or uncultured_Blautia_sp_ERR1022314.RAST.CDS.5433) or uncultured_Blautia_sp_ERR1022314.RAST.CDS.5884 or uncultured_Blautia_sp_ERR1022314.RAST.CDS.5883 or (uncultured_Blautia_sp_ERR1022314.RAST.CDS.5445 or uncultured_Blautia_sp_ERR1022314.RAST.CDS.6543 or uncultured_Blautia_sp_ERR1022314.RAST.CDS.4137) or (uncultured_Blautia_sp_ERR1022314.RAST.CDS.874 and uncultured_Blautia_sp_ERR1022314.RAST.CDS.875)

78. maltose transport via PEP:Pyr PTS (MALTpts)
   Maltose [extracellular space] + Phosphoenolpyruvate [cytosol] → Maltose 6-phosphate [cytosol] + Pyruvate [cytosol]
   Genes: (uncultured_Blautia_sp_ERR1022314.RAST.CDS.5142 or uncultured_Blautia_sp_ERR1022314.RAST.CDS.4849 or uncultured_Blautia_sp_ERR1022314.RAST.CDS.5633) and uncultured_Blautia_sp_ERR1022314.RAST.CDS.5635

79. D-mannose transport via PEP:Pyr PTS (MANpts)
   D-Mannose [extracellular space] + Phosphoenolpyruvate [cytosol] → D-Mannose 6-phosphate [cytosol] + Pyruvate [cytosol]
   Genes: (uncultured_Blautia_sp_ERR1022314.RAST.CDS.3885 and uncultured_Blautia_sp_ERR1022314.RAST.CDS.5635 and (uncultured_Blautia_sp_ERR1022314.RAST.CDS.4849 or uncultured_Blautia_sp_ERR1022314.RAST.CDS.5633 or uncultured_Blautia_sp_ERR1022314.RAST.CDS.5142)) or (uncultured_Blautia_sp_ERR1022314.RAST.CDS.3883 or uncultured_Blautia_sp_ERR1022314.RAST.CDS.5210) or (uncultured_Blautia_sp_ERR1022314.RAST.CDS.3884 or uncultured_Blautia_sp_ERR1022314.RAST.CDS.5210) or uncultured_Blautia_sp_ERR1022314.RAST.CDS.5209

80. L-methionyl-L-alanine transport via ABC system (METALAabc)
   ATP [cytosol] + Water [cytosol] + L-methionyl-L-alanine [extracellular space] → ADP [cytosol] + proton [cytosol] + L-methionyl-L-alanine [cytosol] + hydrogenphosphate [cytosol]
   Genes: (uncultured_Blautia_sp_ERR1022314.RAST.CDS.2638 or uncultured_Blautia_sp_ERR1022314.RAST.CDS.1343 or uncultured_Blautia_sp_ERR1022314.RAST.CDS.3690) or uncultured_Blautia_sp_ERR1022314.RAST.CDS.4887 or uncultured_Blautia_sp_ERR1022314.RAST.CDS.2636

81. D-methionine transport via ABC system (METDabc)
   ATP [cytosol] + Water [cytosol] + D-Methionine [extracellular space] → ADP [cytosol] + proton [cytosol] + D-Methionine [cytosol] + hydrogenphosphate [cytosol]
   Genes: uncultured_Blautia_sp_ERR1022314.RAST.CDS.1063 and uncultured_Blautia_sp_ERR1022314.RAST.CDS.1064

82. L-methionine S-oxide transport via ABC system (METSOX1abc)
   ATP [cytosol] + Water [cytosol] + L-Methionine Sulfoxide [extracellular space] → ADP [cytosol] + proton [cytosol] + L-Methionine Sulfoxide [cytosol] + hydrogenphosphate [cytosol]
   Genes: uncultured_Blautia_sp_ERR1022314.RAST.CDS.1064 and uncultured_Blautia_sp_ERR1022314.RAST.CDS.1063

83. L-methionine R-oxide transport via ABC system (METSOX2abc)
   ATP [cytosol] + Water [cytosol] + L-methionine-R-sulfoxide [extracellular space] → ADP [cytosol] + proton [cytosol] + L-methionine-R-sulfoxide [cytosol] + hydrogenphosphate [cytosol]
   Genes: uncultured_Blautia_sp_ERR1022314.RAST.CDS.1064 and uncultured_Blautia_sp_ERR1022314.RAST.CDS.1063

84. L-methionine transport via ABC system (METabc)
   ATP [cytosol] + Water [cytosol] + L-methionine [extracellular space] → ADP [cytosol] + proton [cytosol] + L-methionine [cytosol] + hydrogenphosphate [cytosol]
   Genes: (uncultured_Blautia_sp_ERR1022314.RAST.CDS.1063 and uncultured_Blautia_sp_ERR1022314.RAST.CDS.1064) or uncultured_Blautia_sp_ERR1022314.RAST.CDS.1065

85. mannitol transport via PEP:Pyr PTS (MNLpts)
   D-Mannitol [extracellular space] + Phosphoenolpyruvate [cytosol] → D-Mannitol 1-phosphate [cytosol] + Pyruvate [cytosol]
   Genes: (uncultured_Blautia_sp_ERR1022314.RAST.CDS.5142 or uncultured_Blautia_sp_ERR1022314.RAST.CDS.4849 or uncultured_Blautia_sp_ERR1022314.RAST.CDS.5633) and uncultured_Blautia_sp_ERR1022314.RAST.CDS.5635

86. manganese transport in via proton symport (MNt2)
   proton [extracellular space] + Mn2+ [extracellular space] → proton [cytosol] + Mn2+ [cytosol]
   Genes: uncultured_Blautia_sp_ERR1022314.RAST.CDS.5803 or uncultured_Blautia_sp_ERR1022314.RAST.CDS.5801

87. MOPS transport via ABC system (MOPSabc)
   ATP [cytosol] + Water [cytosol] + 3-(n-Morpholino)Propanesulfonic Acid [extracellular space] → ADP [cytosol] + proton [cytosol] + 3-(n-Morpholino)Propanesulfonic Acid [cytosol] + hydrogenphosphate [cytosol]
   Genes: uncultured_Blautia_sp_ERR1022314.RAST.CDS.671

88. methanesulfonate transport via ABC system (periplasm) (MSO3abc)
   ATP [cytosol] + Water [cytosol] + methanesulfonate [extracellular space] → ADP [cytosol] + proton [cytosol] + methanesulfonate [cytosol] + hydrogenphosphate [cytosol]
   Genes: uncultured_Blautia_sp_ERR1022314.RAST.CDS.671

89. Uptake of Nicotinic Acid (NACUP)
   Nicotinate [extracellular space] → Nicotinate [cytosol]

90. Sodium Proton Antiporter (H:Na Is 1:1) (NAt3_1)
   proton [extracellular space] + Sodium [cytosol] ⇌ proton [cytosol] + Sodium [extracellular space]
   Genes: uncultured_Blautia_sp_ERR1022314.RAST.CDS.5757 or uncultured_Blautia_sp_ERR1022314.RAST.CDS.5756 or (uncultured_Blautia_sp_ERR1022314.RAST.CDS.3798 or uncultured_Blautia_sp_ERR1022314.RAST.CDS.1726) or uncultured_Blautia_sp_ERR1022314.RAST.CDS.6175 or uncultured_Blautia_sp_ERR1022314.RAST.CDS.3582 or (uncultured_Blautia_sp_ERR1022314.RAST.CDS.165 or uncultured_Blautia_sp_ERR1022314.RAST.CDS.6914 or uncultured_Blautia_sp_ERR1022314.RAST.CDS.3805) or (uncultured_Blautia_sp_ERR1022314.RAST.CDS.164 or uncultured_Blautia_sp_ERR1022314.RAST.CDS.3806 or uncultured_Blautia_sp_ERR1022314.RAST.CDS.6279 or uncultured_Blautia_sp_ERR1022314.RAST.CDS.746) or (uncultured_Blautia_sp_ERR1022314.RAST.CDS.4466 or uncultured_Blautia_sp_ERR1022314.RAST.CDS.2446 or uncultured_Blautia_sp_ERR1022314.RAST.CDS.4130) or (uncultured_Blautia_sp_ERR1022314.RAST.CDS.5043 or uncultured_Blautia_sp_ERR1022314.RAST.CDS.2188) or uncultured_Blautia_sp_ERR1022314.RAST.CDS.97 or ((uncultured_Blautia_sp_ERR1022314.RAST.CDS.449 or uncultured_Blautia_sp_ERR1022314.RAST.CDS.6784 or uncultured_Blautia_sp_ERR1022314.RAST.CDS.3978 or uncultured_Blautia_sp_ERR1022314.RAST.CDS.6821 or uncultured_Blautia_sp_ERR1022314.RAST.CDS.5566) and (uncultured_Blautia_sp_ERR1022314.RAST.CDS.1435 or uncultured_Blautia_sp_ERR1022314.RAST.CDS.3786 or uncultured_Blautia_sp_ERR1022314.RAST.CDS.5517)) or (uncultured_Blautia_sp_ERR1022314.RAST.CDS.3978 or uncultured_Blautia_sp_ERR1022314.RAST.CDS.6821 or uncultured_Blautia_sp_ERR1022314.RAST.CDS.5566 or uncultured_Blautia_sp_ERR1022314.RAST.CDS.449 or uncultured_Blautia_sp_ERR1022314.RAST.CDS.6784)

91. Transport of Ammonium ion (NH4tb), EC 3.2.1.18
   Ammonium [extracellular space] ⇌ Ammonium [cytosol]

92. nickel transport via ABC system (NIabc), EC 3.6.3.24
   ATP [cytosol] + Water [cytosol] + nickel [extracellular space] → ADP [cytosol] + proton [cytosol] + nickel [cytosol] + hydrogenphosphate [cytosol]
   Genes: uncultured_Blautia_sp_ERR1022314.RAST.CDS.5053 or uncultured_Blautia_sp_ERR1022314.RAST.CDS.5056 or uncultured_Blautia_sp_ERR1022314.RAST.CDS.4876 or uncultured_Blautia_sp_ERR1022314.RAST.CDS.4880 or uncultured_Blautia_sp_ERR1022314.RAST.CDS.1767 or uncultured_Blautia_sp_ERR1022314.RAST.CDS.4878 or uncultured_Blautia_sp_ERR1022314.RAST.CDS.4879 or uncultured_Blautia_sp_ERR1022314.RAST.CDS.4877 or uncultured_Blautia_sp_ERR1022314.RAST.CDS.4885

93. O2 transport in via diffusion (O2t5i)
   O2 [extracellular space] → O2 [cytosol]

94. Lead (Pb+2) ABC transporter (PBt)
   ATP [cytosol] + Water [cytosol] + Lead [cytosol] → ADP [cytosol] + proton [cytosol] + Lead [extracellular space] + hydrogenphosphate [cytosol]
   Genes: uncultured_Blautia_sp_ERR1022314.RAST.CDS.6533 or uncultured_Blautia_sp_ERR1022314.RAST.CDS.5831 or uncultured_Blautia_sp_ERR1022314.RAST.CDS.2626 or uncultured_Blautia_sp_ERR1022314.RAST.CDS.1268 or uncultured_Blautia_sp_ERR1022314.RAST.CDS.3601 or uncultured_Blautia_sp_ERR1022314.RAST.CDS.2627 or uncultured_Blautia_sp_ERR1022314.RAST.CDS.2137 or uncultured_Blautia_sp_ERR1022314.RAST.CDS.4675 or uncultured_Blautia_sp_ERR1022314.RAST.CDS.3877 or uncultured_Blautia_sp_ERR1022314.RAST.CDS.3351 or uncultured_Blautia_sp_ERR1022314.RAST.CDS.1752

95. L-phenylalanine reversible transport via proton symport (PHEt2r)
   proton [extracellular space] + L-phenylalanine [extracellular space] ⇌ proton [cytosol] + L-phenylalanine [cytosol]

96. phosphate transport via ABC system (PIabc), EC 3.6.3.27
   ATP [cytosol] + Water [cytosol] + hydrogenphosphate [extracellular space] → ADP [cytosol] + proton [cytosol] + 2 hydrogenphosphate [cytosol]
   Genes: (uncultured_Blautia_sp_ERR1022314.RAST.CDS.2431 or uncultured_Blautia_sp_ERR1022314.RAST.CDS.5577) or (uncultured_Blautia_sp_ERR1022314.RAST.CDS.5574 or uncultured_Blautia_sp_ERR1022314.RAST.CDS.2434) or (uncultured_Blautia_sp_ERR1022314.RAST.CDS.1408 or uncultured_Blautia_sp_ERR1022314.RAST.CDS.1255 or uncultured_Blautia_sp_ERR1022314.RAST.CDS.1412 or uncultured_Blautia_sp_ERR1022314.RAST.CDS.4657 or uncultured_Blautia_sp_ERR1022314.RAST.CDS.4303 or uncultured_Blautia_sp_ERR1022314.RAST.CDS.6009 or uncultured_Blautia_sp_ERR1022314.RAST.CDS.5788 or uncultured_Blautia_sp_ERR1022314.RAST.CDS.5903 or uncultured_Blautia_sp_ERR1022314.RAST.CDS.2856 or uncultured_Blautia_sp_ERR1022314.RAST.CDS.3265 or uncultured_Blautia_sp_ERR1022314.RAST.CDS.6536 or uncultured_Blautia_sp_ERR1022314.RAST.CDS.3247) or (uncultured_Blautia_sp_ERR1022314.RAST.CDS.2433 or uncultured_Blautia_sp_ERR1022314.RAST.CDS.5575) or (uncultured_Blautia_sp_ERR1022314.RAST.CDS.2432 or uncultured_Blautia_sp_ERR1022314.RAST.CDS.5576)

97. PIt7ir
   3 Sodium [extracellular space] + hydrogenphosphate [extracellular space] → 3 Sodium [cytosol] + hydrogenphosphate [cytosol]
   Genes: uncultured_Blautia_sp_ERR1022314.RAST.CDS.6003 or uncultured_Blautia_sp_ERR1022314.RAST.CDS.6621 or uncultured_Blautia_sp_ERR1022314.RAST.CDS.847

98. Pantothenate reversible transport via proton symport (PNTOt2)
   proton [extracellular space] + (R)-Pantothenate [extracellular space] ⇌ proton [cytosol] + (R)-Pantothenate [cytosol]

99. phosphonate transport via ABC system (PPTabc)
   ATP [cytosol] + Water [cytosol] + Phosphonate [extracellular space] ⇌ ADP [cytosol] + proton [cytosol] + hydrogenphosphate [cytosol] + Phosphonate [cytosol]
   Genes: uncultured_Blautia_sp_ERR1022314.RAST.CDS.4324 or uncultured_Blautia_sp_ERR1022314.RAST.CDS.4323 or uncultured_Blautia_sp_ERR1022314.RAST.CDS.4325 or uncultured_Blautia_sp_ERR1022314.RAST.CDS.4326

100. L-proline transport via ABC system (PROabc)
   ATP [cytosol] + Water [cytosol] + L-proline [extracellular space] → ADP [cytosol] + proton [cytosol] + hydrogenphosphate [cytosol] + L-proline [cytosol]
   Genes: uncultured_Blautia_sp_ERR1022314.RAST.CDS.2511 or uncultured_Blautia_sp_ERR1022314.RAST.CDS.2512

101. Na+/Proline-L Symporter (PROt4)
   Sodium [extracellular space] + L-proline [extracellular space] → Sodium [cytosol] + L-proline [cytosol]
   Genes: uncultured_Blautia_sp_ERR1022314.RAST.CDS.6645 or uncultured_Blautia_sp_ERR1022314.RAST.CDS.6004

102. Putrescine-ABC transport (PTRCabc), EC 3.6.3.31
   ATP [cytosol] + Water [cytosol] + Putrescine [extracellular space] → ADP [cytosol] + proton [cytosol] + hydrogenphosphate [cytosol] + Putrescine [cytosol]
   Genes: (uncultured_Blautia_sp_ERR1022314.RAST.CDS.2581 or uncultured_Blautia_sp_ERR1022314.RAST.CDS.4285 or uncultured_Blautia_sp_ERR1022314.RAST.CDS.4848) or uncultured_Blautia_sp_ERR1022314.RAST.CDS.2411 or (uncultured_Blautia_sp_ERR1022314.RAST.CDS.2579 or uncultured_Blautia_sp_ERR1022314.RAST.CDS.4846 or uncultured_Blautia_sp_ERR1022314.RAST.CDS.4287) or (uncultured_Blautia_sp_ERR1022314.RAST.CDS.4847 or uncultured_Blautia_sp_ERR1022314.RAST.CDS.4286 or uncultured_Blautia_sp_ERR1022314.RAST.CDS.2580) or (uncultured_Blautia_sp_ERR1022314.RAST.CDS.4845 or uncultured_Blautia_sp_ERR1022314.RAST.CDS.482 or uncultured_Blautia_sp_ERR1022314.RAST.CDS.4288 or uncultured_Blautia_sp_ERR1022314.RAST.CDS.2578)

103. Transport of Pyridoxal (PYDXtr)
   Pyridoxal [extracellular space] ⇌ Pyridoxal [cytosol]

104. riboflavin transport in via proton symport reversible (RIBFLVt2r)
   proton [extracellular space] + Riboflavin [extracellular space] ⇌ proton [cytosol] + Riboflavin [cytosol]
   Genes: uncultured_Blautia_sp_ERR1022314.RAST.CDS.4121 or uncultured_Blautia_sp_ERR1022314.RAST.CDS.229 or uncultured_Blautia_sp_ERR1022314.RAST.CDS.2838

105. salicin transport via PEP:Pyr PTS (SALCpts)
   Phosphoenolpyruvate [cytosol] + Salicin [extracellular space] → Pyruvate [cytosol] + Salicin 6-phosphate [cytosol]
   Genes: uncultured_Blautia_sp_ERR1022314.RAST.CDS.5635 and (uncultured_Blautia_sp_ERR1022314.RAST.CDS.5142 or uncultured_Blautia_sp_ERR1022314.RAST.CDS.5633 or uncultured_Blautia_sp_ERR1022314.RAST.CDS.4849)

106. D sorbitol transport via PEPPyr PTS (SBTpts)
   Phosphoenolpyruvate [cytosol] + D-glucitol [extracellular space] → Pyruvate [cytosol] + D-Sorbitol 6-phosphate [cytosol]
   Genes: (uncultured_Blautia_sp_ERR1022314.RAST.CDS.4849 or uncultured_Blautia_sp_ERR1022314.RAST.CDS.5633 or uncultured_Blautia_sp_ERR1022314.RAST.CDS.5142) and uncultured_Blautia_sp_ERR1022314.RAST.CDS.5635

107. sulfate transport in via proton symport (SO4t2)
   proton [extracellular space] + sulfate [extracellular space] ⇌ proton [cytosol] + sulfate [cytosol]

108. spermidine transport via ABC system (SPMDabc), EC 3.6.3.31
   ATP [cytosol] + Water [cytosol] + Spermidine [extracellular space] → ADP [cytosol] + proton [cytosol] + hydrogenphosphate [cytosol] + Spermidine [cytosol]
   Genes: (uncultured_Blautia_sp_ERR1022314.RAST.CDS.4848 or uncultured_Blautia_sp_ERR1022314.RAST.CDS.4285 or uncultured_Blautia_sp_ERR1022314.RAST.CDS.2581) or (uncultured_Blautia_sp_ERR1022314.RAST.CDS.2579 or uncultured_Blautia_sp_ERR1022314.RAST.CDS.4287 or uncultured_Blautia_sp_ERR1022314.RAST.CDS.4846) or (uncultured_Blautia_sp_ERR1022314.RAST.CDS.2580 or uncultured_Blautia_sp_ERR1022314.RAST.CDS.4847 or uncultured_Blautia_sp_ERR1022314.RAST.CDS.4286) or uncultured_Blautia_sp_ERR1022314.RAST.CDS.2411 or (uncultured_Blautia_sp_ERR1022314.RAST.CDS.482 or uncultured_Blautia_sp_ERR1022314.RAST.CDS.4845 or uncultured_Blautia_sp_ERR1022314.RAST.CDS.2578 or uncultured_Blautia_sp_ERR1022314.RAST.CDS.4288)

109. succinate transport via proton symport (SUCCt2r)
   proton [extracellular space] + Succinate [extracellular space] ⇌ proton [cytosol] + Succinate [cytosol]

110. sucrose transport via PEP:Pyr PTS (SUCpts), EC 2.7.1.69
   Phosphoenolpyruvate [cytosol] + Sucrose [extracellular space] → Pyruvate [cytosol] + Sucrose 6-phosphate [cytosol]
   Genes: (uncultured_Blautia_sp_ERR1022314.RAST.CDS.5142 or uncultured_Blautia_sp_ERR1022314.RAST.CDS.5633 or uncultured_Blautia_sp_ERR1022314.RAST.CDS.4849) and uncultured_Blautia_sp_ERR1022314.RAST.CDS.5635

111. sulfoacetate transport via ABC system (SULFACabc)
   ATP [cytosol] + Water [cytosol] + sulfoacetate [extracellular space] → ADP [cytosol] + proton [cytosol] + hydrogenphosphate [cytosol] + sulfoacetate [cytosol]
   Genes: uncultured_Blautia_sp_ERR1022314.RAST.CDS.671

112. taurine transport via ABC system (TAURabc), EC 3.6.3.36
   ATP [cytosol] + Water [cytosol] + Taurine [extracellular space] → ADP [cytosol] + proton [cytosol] + hydrogenphosphate [cytosol] + Taurine [cytosol]
   Genes: uncultured_Blautia_sp_ERR1022314.RAST.CDS.6214 or uncultured_Blautia_sp_ERR1022314.RAST.CDS.671

113. thiamine transport via ABC system (THMabc)
   ATP [cytosol] + Water [cytosol] + Thiamin [extracellular space] → ADP [cytosol] + proton [cytosol] + hydrogenphosphate [cytosol] + Thiamin [cytosol]
   Genes: uncultured_Blautia_sp_ERR1022314.RAST.CDS.5249 or uncultured_Blautia_sp_ERR1022314.RAST.CDS.5248 or uncultured_Blautia_sp_ERR1022314.RAST.CDS.5250

114. Thiamine Transport in via Proton Antiport (THMt3)
   proton [cytosol] + Thiamin [extracellular space] ⇌ proton [extracellular space] + Thiamin [cytosol]
   Genes: uncultured_Blautia_sp_ERR1022314.RAST.CDS.268

115. trehalose transport via PEP:Pyr PTS (TREpts), EC 2.7.1.69
   Phosphoenolpyruvate [cytosol] + Trehalose [extracellular space] → Pyruvate [cytosol] + alpha,alpha-Trehalose 6-phosphate [cytosol]
   Genes: ((uncultured_Blautia_sp_ERR1022314.RAST.CDS.4849 or uncultured_Blautia_sp_ERR1022314.RAST.CDS.5633 or uncultured_Blautia_sp_ERR1022314.RAST.CDS.5142) and uncultured_Blautia_sp_ERR1022314.RAST.CDS.5635) or uncultured_Blautia_sp_ERR1022314.RAST.CDS.2714 or uncultured_Blautia_sp_ERR1022314.RAST.CDS.2714

116. L-tryptophan reversible transport via proton symport (TRPt2r)
   proton [extracellular space] + L-tryptophan [extracellular space] ⇌ proton [cytosol] + L-tryptophan [cytosol]

117. uracil transport in via proton symport (URAt2)
   proton [extracellular space] + uracil [extracellular space] → proton [cytosol] + uracil [cytosol]
   Genes: uncultured_Blautia_sp_ERR1022314.RAST.CDS.5289 or uncultured_Blautia_sp_ERR1022314.RAST.CDS.4799 or uncultured_Blautia_sp_ERR1022314.RAST.CDS.5289 or uncultured_Blautia_sp_ERR1022314.RAST.CDS.268

118. L-valine transport via ABC system (VALabc)
   ATP [cytosol] + Water [cytosol] + L-valine [extracellular space] → ADP [cytosol] + proton [cytosol] + hydrogenphosphate [cytosol] + L-valine [cytosol]
   Genes: (uncultured_Blautia_sp_ERR1022314.RAST.CDS.3146 or uncultured_Blautia_sp_ERR1022314.RAST.CDS.1865 or uncultured_Blautia_sp_ERR1022314.RAST.CDS.3666 or uncultured_Blautia_sp_ERR1022314.RAST.CDS.2216 or uncultured_Blautia_sp_ERR1022314.RAST.CDS.6633 or uncultured_Blautia_sp_ERR1022314.RAST.CDS.6057) or (uncultured_Blautia_sp_ERR1022314.RAST.CDS.6059 or uncultured_Blautia_sp_ERR1022314.RAST.CDS.6631) or (uncultured_Blautia_sp_ERR1022314.RAST.CDS.2215 or uncultured_Blautia_sp_ERR1022314.RAST.CDS.5817 or uncultured_Blautia_sp_ERR1022314.RAST.CDS.6634 or uncultured_Blautia_sp_ERR1022314.RAST.CDS.3147 or uncultured_Blautia_sp_ERR1022314.RAST.CDS.3667 or uncultured_Blautia_sp_ERR1022314.RAST.CDS.6056 or uncultured_Blautia_sp_ERR1022314.RAST.CDS.1864) or uncultured_Blautia_sp_ERR1022314.RAST.CDS.5813 or (uncultured_Blautia_sp_ERR1022314.RAST.CDS.1866 or uncultured_Blautia_sp_ERR1022314.RAST.CDS.2217 or uncultured_Blautia_sp_ERR1022314.RAST.CDS.6632 or uncultured_Blautia_sp_ERR1022314.RAST.CDS.6058 or uncultured_Blautia_sp_ERR1022314.RAST.CDS.3145) or uncultured_Blautia_sp_ERR1022314.RAST.CDS.5812 or (uncultured_Blautia_sp_ERR1022314.RAST.CDS.3144 or uncultured_Blautia_sp_ERR1022314.RAST.CDS.1867 or uncultured_Blautia_sp_ERR1022314.RAST.CDS.2218) or (uncultured_Blautia_sp_ERR1022314.RAST.CDS.6055 or uncultured_Blautia_sp_ERR1022314.RAST.CDS.3668 or uncultured_Blautia_sp_ERR1022314.RAST.CDS.3148 or uncultured_Blautia_sp_ERR1022314.RAST.CDS.2214 or uncultured_Blautia_sp_ERR1022314.RAST.CDS.6635 or uncultured_Blautia_sp_ERR1022314.RAST.CDS.1863)

119. xanthine transport in via proton symport (XANt2)
   proton [extracellular space] + Xanthine [extracellular space] → proton [cytosol] + Xanthine [cytosol]
   Genes: uncultured_Blautia_sp_ERR1022314.RAST.CDS.4799 or uncultured_Blautia_sp_ERR1022314.RAST.CDS.854

120. zinc transport via ABC system (ZNabc), EC 3.6.3.5
   ATP [cytosol] + Water [cytosol] + Zinc [extracellular space] → ADP [cytosol] + proton [cytosol] + hydrogenphosphate [cytosol] + Zinc [cytosol]
   Genes: uncultured_Blautia_sp_ERR1022314.RAST.CDS.319 or uncultured_Blautia_sp_ERR1022314.RAST.CDS.744 or uncultured_Blautia_sp_ERR1022314.RAST.CDS.743

121. Major Facilitator (Mfs) Tcdb:2.A.18.6.3 (r1144)
   L-glutamate [extracellular space] + Sodium [extracellular space] → L-glutamate [cytosol] + Sodium [cytosol]
   Genes: (uncultured_Blautia_sp_ERR1022314.RAST.CDS.1512 or uncultured_Blautia_sp_ERR1022314.RAST.CDS.240) or uncultured_Blautia_sp_ERR1022314.RAST.CDS.5844 or (uncultured_Blautia_sp_ERR1022314.RAST.CDS.4631 or uncultured_Blautia_sp_ERR1022314.RAST.CDS.4152 or uncultured_Blautia_sp_ERR1022314.RAST.CDS.2471 or uncultured_Blautia_sp_ERR1022314.RAST.CDS.6075)

122. Y+Lat2 Utilized Transport (r1667)
   L-arginine [extracellular space] + Ornithine [cytosol] ⇌ L-arginine [cytosol] + Ornithine [extracellular space]
   Genes: uncultured_Blautia_sp_ERR1022314.RAST.CDS.3829 or uncultured_Blautia_sp_ERR1022314.RAST.CDS.2210

123. cobalt transport in/out via permease (no H+) (COBALTt5)
   Co2+ [cytosol] ⇌ Co2+ [extracellular space]
   Genes: uncultured_Blautia_sp_ERR1022314.RAST.CDS.6714 or uncultured_Blautia_sp_ERR1022314.RAST.CDS.225 or uncultured_Blautia_sp_ERR1022314.RAST.CDS.3860

124. Cobalt transport via ABC system (Coabc)
   ATP [cytosol] + Co2+ [extracellular space] + Water [cytosol] → ADP [cytosol] + Co2+ [cytosol] + proton [cytosol] + hydrogenphosphate [cytosol]
   Genes: (uncultured_Blautia_sp_ERR1022314.RAST.CDS.3031 or uncultured_Blautia_sp_ERR1022314.RAST.CDS.6706) or (uncultured_Blautia_sp_ERR1022314.RAST.CDS.3032 or uncultured_Blautia_sp_ERR1022314.RAST.CDS.6705) or (uncultured_Blautia_sp_ERR1022314.RAST.CDS.3033 or uncultured_Blautia_sp_ERR1022314.RAST.CDS.6704) or (uncultured_Blautia_sp_ERR1022314.RAST.CDS.3034 or uncultured_Blautia_sp_ERR1022314.RAST.CDS.6703)

125. Copper transport via ABC system (Cuabc), EC 3.6.3.4
   ATP [cytosol] + Cu2+ [extracellular space] + Water [cytosol] → ADP [cytosol] + Cu2+ [cytosol] + proton [cytosol] + hydrogenphosphate [cytosol]
   Genes: uncultured_Blautia_sp_ERR1022314.RAST.CDS.5831 or uncultured_Blautia_sp_ERR1022314.RAST.CDS.6533 or uncultured_Blautia_sp_ERR1022314.RAST.CDS.1268 or uncultured_Blautia_sp_ERR1022314.RAST.CDS.3601 or uncultured_Blautia_sp_ERR1022314.RAST.CDS.2627 or uncultured_Blautia_sp_ERR1022314.RAST.CDS.2137 or uncultured_Blautia_sp_ERR1022314.RAST.CDS.2626 or uncultured_Blautia_sp_ERR1022314.RAST.CDS.3877 or uncultured_Blautia_sp_ERR1022314.RAST.CDS.4675 or uncultured_Blautia_sp_ERR1022314.RAST.CDS.3351 or uncultured_Blautia_sp_ERR1022314.RAST.CDS.1752

126. Copper export via ATPase (Cut1), EC 3.6.3, 3.6.3.4
   ATP [cytosol] + Cu2+ [cytosol] + Water [cytosol] → ADP [cytosol] + Cu2+ [extracellular space] + proton [cytosol] + hydrogenphosphate [cytosol]
   Genes: uncultured_Blautia_sp_ERR1022314.RAST.CDS.4675 or uncultured_Blautia_sp_ERR1022314.RAST.CDS.3877 or uncultured_Blautia_sp_ERR1022314.RAST.CDS.3351 or uncultured_Blautia_sp_ERR1022314.RAST.CDS.1752 or uncultured_Blautia_sp_ERR1022314.RAST.CDS.5831 or uncultured_Blautia_sp_ERR1022314.RAST.CDS.6533 or uncultured_Blautia_sp_ERR1022314.RAST.CDS.2626 or uncultured_Blautia_sp_ERR1022314.RAST.CDS.2137 or uncultured_Blautia_sp_ERR1022314.RAST.CDS.2627 or uncultured_Blautia_sp_ERR1022314.RAST.CDS.1268 or uncultured_Blautia_sp_ERR1022314.RAST.CDS.3601

127. formate transport in via proton symport (FORt2r)
   Formate [extracellular space] + proton [extracellular space] ⇌ Formate [cytosol] + proton [cytosol]
   Genes: uncultured_Blautia_sp_ERR1022314.RAST.CDS.4942

128. OxalateFormate antiporter (OXFOt4)
   Formate [cytosol] + oxalate(2-) [extracellular space] ⇌ Formate [extracellular space] + oxalate(2-) [cytosol]
   Genes: uncultured_Blautia_sp_ERR1022314.RAST.CDS.4999

129. magnesium transport via ABC system (MG2abc), EC 3.6.3.2
   ATP [cytosol] + Water [cytosol] + magnesium [extracellular space] → ADP [cytosol] + proton [cytosol] + magnesium [cytosol] + hydrogenphosphate [cytosol]

130. magnesium transport in/out via permease (no H+) (MGt5)
   magnesium [cytosol] ⇌ magnesium [extracellular space]
   Genes: uncultured_Blautia_sp_ERR1022314.RAST.CDS.3860 or uncultured_Blautia_sp_ERR1022314.RAST.CDS.225 or uncultured_Blautia_sp_ERR1022314.RAST.CDS.6714

131. D-ribose transport out via ABC system (RIBABCte)
   ATP [cytosol] + Water [cytosol] + D-ribose [cytosol] → ADP [cytosol] + proton [cytosol] + hydrogenphosphate [cytosol] + D-ribose [extracellular space]
   Genes: uncultured_Blautia_sp_ERR1022314.RAST.CDS.5316 and (uncultured_Blautia_sp_ERR1022314.RAST.CDS.4863 or uncultured_Blautia_sp_ERR1022314.RAST.CDS.2270 or uncultured_Blautia_sp_ERR1022314.RAST.CDS.3113 or uncultured_Blautia_sp_ERR1022314.RAST.CDS.2310)

132. D-ribose transport via ABC system (RIBabc), EC 3.6.3.17
   ATP [cytosol] + Water [cytosol] + D-ribose [extracellular space] → ADP [cytosol] + proton [cytosol] + hydrogenphosphate [cytosol] + D-ribose [cytosol]
   Genes: uncultured_Blautia_sp_ERR1022314.RAST.CDS.5315 or ((uncultured_Blautia_sp_ERR1022314.RAST.CDS.4863 or uncultured_Blautia_sp_ERR1022314.RAST.CDS.3113 or uncultured_Blautia_sp_ERR1022314.RAST.CDS.2310 or uncultured_Blautia_sp_ERR1022314.RAST.CDS.2270) and uncultured_Blautia_sp_ERR1022314.RAST.CDS.5316)